A KEGG organism pathway
Organism: Ectopseudomonas khazarica (Prokaryotes > Bacteria > other Gammaproteobacteria > Ectopseudomonas)
The steps and any description are KEGG's general ones. This genome's genes are matched to them by orthology.
Only part of this genome's gene assignments is listed here.

## Genes
* ligA (JLK41_15780): NAD-dependent DNA ligase LigA [K01972; EC 6.5.1.2]
* dnaB (JLK41_03320): replicative DNA helicase [K02314; EC 5.6.2.3]
* JLK41_22050: DNA primase [K02316; EC 2.7.7.101]
* polA (JLK41_00615): DNA polymerase I [K02335; EC 2.7.7.7]
* dnaE (JLK41_17235): DNA polymerase III subunit alpha [K02337; EC 2.7.7.7]
* dnaN (JLK41_00010): DNA polymerase III subunit beta [K02338; EC 2.7.7.7]
* JLK41_19355: DNA polymerase III subunit chi [K02339; EC 2.7.7.7]
* JLK41_21000: DNA polymerase III subunit delta [K02340; EC 2.7.7.7]
* JLK41_08435: DNA polymerase III subunit delta' [K02341; EC 2.7.7.7]
* dnaQ (JLK41_11040): DNA polymerase III subunit epsilon [K02342; EC 2.7.7.7]
* JLK41_20700: 3'-5' exonuclease [K02342; EC 2.7.7.7]
* JLK41_22405: 3'-5' exonuclease [K02342; EC 2.7.7.7]
* JLK41_24950: 3'-5' exonuclease [K02342; EC 2.7.7.7]
* dnaX (JLK41_10525): DNA polymerase III subunit gamma/tau [K02343; EC 2.7.7.7]
* rnhA (JLK41_11035): ribonuclease HI [K03469; EC 3.1.26.4]
* rnhB (JLK41_17240): ribonuclease HII [K03470; EC 3.1.26.4]

Name of this pathway: DNA replication - Ectopseudomonas khazarica
KEGG pathway pkh03030
Class: Genetic Information Processing > Replication and repair

A complex network of interacting proteins and enzymes is required for DNA replication. Generally, DNA replication follows a multistep enzymatic pathway. At the DNA replication fork, a DNA helicase (DnaB or MCM complex) precedes the DNA synthetic machinery and unwinds the duplex parental DNA in cooperation with the SSB or RPA. On the leading strand, replication occurs continuously in a 5 to 3 direction, whereas on the lagging strand, DNA replication occurs discontinuously by synthesis and joining of short Okazaki fragments. In prokaryotes, the leading strand replication apparatus consists of a DNA polymerase (pol III core), a sliding clamp (beta), and a clamp loader (gamma delta complex). The DNA primase (DnaG) is needed to form RNA primers. Normally, during replication of the lagging-strand DNA template, an RNA primer is removed either by an RNase H or by the 5 to 3 exonuclease activity of DNA pol I, and the DNA ligase joins the Okazaki fragments. In eukaryotes, three DNA polymerases (alpha, delta, and epsilon) have been identified. DNA primase forms a permanent complex with DNA polymerase alpha. PCNA and RFC function as a clamp and a clamp loader. FEN 1 and RNase H1 remove the RNA from the Okazaki fragments and DNA ligase I joins the DNA.
